Organism: Rattus norvegicus (translated from human by orthology)
Evidence: text mining, prediction, high-throughput screens or automatic expansion of pathway diagrams; not curated as such by hand

Text-mined or predicted regulation:
- Transcription factors without a cited paper, each regulates transcription of [this gene product]: A0A8I5ZMQ8 [ARACNe-GTEx, ENCODE-distal, PAZAR, DoRothEA confidence D]; A6KID6, Batf, Ebf1, Jund, Rad21, Smc3, Tcf12 [ENCODE-distal]; Egr1 [ENCODE-distal, HOCOMOCO, PAZAR, DoRothEA confidence C]; Fos [ENCODE-distal, PAZAR, DoRothEA confidence D]; Foxa1, Hnf4a, Tfap2c [PAZAR, DoRothEA confidence D]

Target: Dynll2
Identifier: Q78P75
Protein name: Dynein light chain 2, cytoplasmic